# PAN targets

Organism: Arabidopsis thaliana
Source: PlantRegMap

Targets from ChIP-seq or literature (2):
AG, WUS

Transcription factor gene: AT1G68640
